Pathway: Glutathione metabolism - Pseudomonas kribbensis
KEGG pathway pke00480
Organism: Pseudomonas kribbensis (Prokaryotes > Bacteria > other Gammaproteobacteria > Pseudomonas)
Projected from a reference pathway through KEGG orthologs, so not all of it need apply to this organism.
Class: Metabolism > Metabolism of other amino acids

Glutathione biosynthesis, glutamate => glutathione (module M00118, complete in this genome)
1) L-Glutamate => gamma-L-Glutamyl-L-cysteine. ATP + L-Glutamate + L-Cysteine <=> ADP + Orthophosphate + gamma-L-Glutamyl-L-cysteine (R00894, EC 6.3.2.2). Catalysed by glutamate---cysteine ligase: DLD99_01320.
2) gamma-L-Glutamyl-L-cysteine => Glutathione. ATP + gamma-L-Glutamyl-L-cysteine + Glycine <=> ADP + Orthophosphate + Glutathione (R00497, EC 6.3.2.3). Catalysed by glutathione synthase: DLD99_27035.

Further reactions
- 5-Oxoproline => L-Glutamate. ATP + 5-Oxoproline + 2 H2O <=> ADP + Orthophosphate + L-Glutamate (R00251, EC 3.5.2.9). Catalysed by 5-oxoprolinase (ATP-hydrolysing) subunit A: DLD99_12065, DLD99_07775; 5-oxoprolinase (ATP-hydrolysing) subunit B: DLD99_07780; 5-oxoprolinase (ATP-hydrolysing) subunit C: DLD99_07785.
- NADPH + Glutathione disulfide => NADP+ + Glutathione. 2 Glutathione + NADP+ <=> Glutathione disulfide + NADPH + H+ (R00115, EC 1.8.1.7). Catalysed by glutathione reductase (NADPH): DLD99_15310.
- Glutathione => Glutathione disulfide. Hydrogen peroxide + 2 Glutathione <=> Glutathione disulfide + 2 H2O (R00274, EC 1.11.1.9). Catalysed by glutathione peroxidase: DLD99_20000, DLD99_09065, DLD99_04805.
- Glutathione => Cys-Gly + L-Glutamate. Glutathione + H2O <=> Cys-Gly + L-Glutamate (R00494, EC 3.4.19.13). Catalysed by gamma-glutamyltranspeptidase / glutathione hydrolase: DLD99_14570, ggt (DLD99_24205), ggt (DLD99_17795).
- Cys-Gly => Glycine + L-Cysteine. Cys-Gly + H2O <=> L-Cysteine + Glycine (R00899, EC 3.4.11.1, 3.4.11.2). Catalysed by leucyl aminopeptidase: DLD99_05315; aminopeptidase N: pepN (DLD99_11675).
- Glutathione + L-Amino acid => (5-L-Glutamyl)-L-amino acid + Cys-Gly. Glutathione + L-Amino acid <=> Cys-Gly + (5-L-Glutamyl)-L-amino acid (R01262, EC 2.3.2.2). Catalysed by gamma-glutamyltranspeptidase / glutathione hydrolase: DLD99_14570, ggt.
- RX + Glutathione => R-S-Glutathione. RX + Glutathione <=> Halide + R-S-Glutathione (R03522, EC 2.5.1.18). Catalysed by glutathione S-transferase: DLD99_14300, DLD99_27905, DLD99_12620, DLD99_20935, DLD99_22350, DLD99_28885, DLD99_16260.
- R-S-Glutathione => R-S-Cysteinylglycine + L-Glutamate. R-S-Glutathione + H2O <=> R-S-Cysteinylglycine + L-Glutamate (R03916, EC 2.3.2.2). Catalysed by gamma-glutamyltranspeptidase / glutathione hydrolase: DLD99_14570, ggt.
- R-S-Cysteinylglycine => S-Substituted L-cysteine + Glycine. R-S-Cysteinylglycine + H2O <=> S-Substituted L-cysteine + Glycine (R04951, EC 3.4.11.1, 3.4.11.2). Catalysed by leucyl aminopeptidase: DLD99_05315; aminopeptidase N: pepN.
- Glutathione <=> Cys-Gly + 5-Oxoproline (R11861, EC 4.3.2.7). Catalysed by glutathione-specific gamma-glutamylcyclotransferase: DLD99_27705.
- NADP+ => NADPH. Isocitrate + NADP+ <=> 2-Oxoglutarate + CO2 + NADPH + H+ (R00267, EC 1.1.1.42). Catalysed by isocitrate dehydrogenase: DLD99_17945, DLD99_17955.
- NADP+ => NADPH. 6-Phospho-D-gluconate + NADP+ <=> D-Ribulose 5-phosphate + CO2 + NADPH + H+ (R01528, EC 1.1.1.44). Catalysed by 6-phosphogluconate dehydrogenase: gnd (DLD99_13610).
- NADP+ => NADPH. 6-Phospho-D-gluconate + NADP+ <=> 6-Phospho-2-dehydro-D-gluconate + NADPH + H+ (R02034, EC 1.1.1.43). Catalysed by phosphogluconate 2-dehydrogenase: DLD99_15200.
- NADP+ => NADPH. beta-D-Glucose 6-phosphate + NADP+ <=> D-Glucono-1,5-lactone 6-phosphate + NADPH + H+ (R02736, EC 1.1.1.363, 1.1.1.49). Catalysed by glucose-6-phosphate 1-dehydrogenase: zwf (DLD99_22025), DLD99_13615.
- L-Ornithine => Putrescine. L-Ornithine <=> Putrescine + CO2 (R00670, EC 4.1.1.17). Catalysed by ornithine decarboxylase: DLD99_04395.
- Putrescine => Spermidine. S-Adenosylmethioninamine + Putrescine <=> 5'-Methylthioadenosine + Spermidine (R01920, EC 2.5.1.16). Catalysed by spermidine synthase: DLD99_09495.
- Cadaverine => Aminopropylcadaverine. S-Adenosylmethioninamine + Cadaverine <=> 5'-Methylthioadenosine + Aminopropylcadaverine (R08359, EC 2.5.1.16). Catalysed by spermidine synthase: DLD99_09495.

Compounds on the reference map, across all species
NADPH; NADP+; Acetyl-CoA; L-Glutamate; Glycine; Glutathione; Ascorbate; L-Ornithine; L-Cysteine; Glutathione disulfide; Putrescine; L-Amino acid; Spermidine; gamma-L-Glutamyl-L-cysteine; Spermine; RX; Cys-Gly; Cadaverine; 5-Oxoproline; Trypanothione; R-S-Glutathione; Trypanothione disulfide; Bis-gamma-glutamylcystine; (5-L-Glutamyl)-L-amino acid; Dehydroascorbate; S-Substituted L-cysteine; S-Substituted N-acetyl-L-cysteine; R-S-Cysteinylglycine; Glutathionylspermidine; Glutathionylspermine; Bis(glutathionyl)spermine; Bis(glutathionyl)spermine disulfide; Aminopropylcadaverine; Glutathionylaminopropylcadaverine; Homotrypanothione; Homotrypanothione disulfide; Tryparedoxin; Tryparedoxin disulfide

Modules complete in this genome
- Glutathione biosynthesis, glutamate => glutathione (M00118)

Related pathways
- Arginine biosynthesis; Alanine, aspartate and glutamate metabolism; Cysteine and methionine metabolism; Taurine and hypotaurine metabolism; Cyanoamino acid metabolism
